# Terpenoid backbone biosynthesis - Aquirufa antheringensis
KEGG pathway aanh00900
Organism: Aquirufa antheringensis (Prokaryotes > Bacteria > Bacteroidota > Aquirufa)
Projected from a reference pathway through KEGG orthologs, so not all of it need apply to this organism.
Class: Metabolism > Metabolism of terpenoids and polyketides

C5 isoprenoid biosynthesis, non-mevalonate pathway (module M00096, partly present)
1. D-Glyceraldehyde 3-phosphate + Pyruvate <=> 1-Deoxy-D-xylulose 5-phosphate. Pyruvate + D-Glyceraldehyde 3-phosphate <=> 1-Deoxy-D-xylulose 5-phosphate + CO2 (R05636, EC 2.2.1.7). Catalysed by 1-deoxy-D-xylulose-5-phosphate synthase: dxs (G9X63_06475).
2. 1-Deoxy-D-xylulose 5-phosphate => 2-C-Methyl-D-erythritol 4-phosphate. 2-C-Methyl-D-erythritol 4-phosphate + NADP+ <=> 1-Deoxy-D-xylulose 5-phosphate + NADPH + H+ (R05688, EC 1.1.1.267). Catalysed by 1-deoxy-D-xylulose-5-phosphate reductoisomerase: G9X63_06715.
3. 2-C-Methyl-D-erythritol 4-phosphate => 4-(Cytidine 5'-diphospho)-2-C-methyl-D-erythritol. 2-C-Methyl-D-erythritol 4-phosphate + CTP <=> 4-(Cytidine 5'-diphospho)-2-C-methyl-D-erythritol + Diphosphate (R05633, EC 2.7.7.60). Catalysed by 2-C-methyl-D-erythritol 4-phosphate cytidylyltransferase: G9X63_00030.
4. 4-(Cytidine 5'-diphospho)-2-C-methyl-D-erythritol => 2-Phospho-4-(cytidine 5'-diphospho)-2-C-methyl-D-erythritol. 4-(Cytidine 5'-diphospho)-2-C-methyl-D-erythritol + ATP <=> 2-Phospho-4-(cytidine 5'-diphospho)-2-C-methyl-D-erythritol + ADP (R05634, EC 2.7.1.148). Catalysed by 4-diphosphocytidyl-2-C-methyl-D-erythritol kinase: G9X63_03950.
5. 2-Phospho-4-(cytidine 5'-diphospho)-2-C-methyl-D-erythritol => 2-C-Methyl-D-erythritol 2,4-cyclodiphosphate. 2-Phospho-4-(cytidine 5'-diphospho)-2-C-methyl-D-erythritol <=> 2-C-Methyl-D-erythritol 2,4-cyclodiphosphate + CMP (R05637, EC 4.6.1.12). Catalysed by 2-C-methyl-D-erythritol 2,4-cyclodiphosphate synthase: G9X63_02640.
6. 2-C-Methyl-D-erythritol 2,4-cyclodiphosphate => 1-Hydroxy-2-methyl-2-butenyl 4-diphosphate. 2-C-Methyl-D-erythritol 2,4-cyclodiphosphate + 2 Reduced ferredoxin <=> 1-Hydroxy-2-methyl-2-butenyl 4-diphosphate + H2O + 2 Oxidized ferredoxin (R08689, EC 1.17.7.1). Catalysed by (E)-4-hydroxy-3-methylbut-2-enyl-diphosphate synthase: ispG (G9X63_09835). Alternatively: 1-Hydroxy-2-methyl-2-butenyl 4-diphosphate + H2O + Oxidized flavodoxin <=> 2-C-Methyl-D-erythritol 2,4-cyclodiphosphate + Reduced flavodoxin (R10859, EC 1.17.7.3). Catalysed by (E)-4-hydroxy-3-methylbut-2-enyl-diphosphate synthase: ispG.
7. 1-Hydroxy-2-methyl-2-butenyl 4-diphosphate => Isopentenyl diphosphate. Reaction R05884. No gene is listed for this step.
8. Isopentenyl diphosphate <=> Dimethylallyl diphosphate. Reaction R01123. No gene is listed for this step.

C10-C20 isoprenoid biosynthesis, bacteria (module M00364, partly present)
1. Dimethylallyl diphosphate + Isopentenyl diphosphate => Geranyl diphosphate. Dimethylallyl diphosphate + Isopentenyl diphosphate <=> Diphosphate + Geranyl diphosphate (R01658, EC 2.5.1.1). Catalysed by geranylgeranyl diphosphate synthase, type II: G9X63_06705.
2. Geranyl diphosphate + Isopentenyl diphosphate => trans,trans-Farnesyl diphosphate. Geranyl diphosphate + Isopentenyl diphosphate <=> Diphosphate + trans,trans-Farnesyl diphosphate (R02003, EC 2.5.1.10). Catalysed by geranylgeranyl diphosphate synthase, type II: G9X63_06705.
3. trans,trans-Farnesyl diphosphate + Isopentenyl diphosphate => Geranylgeranyl diphosphate. trans,trans-Farnesyl diphosphate + Isopentenyl diphosphate <=> Diphosphate + Geranylgeranyl diphosphate (R02061, EC 2.5.1.29). Catalysed by geranylgeranyl diphosphate synthase, type II: G9X63_06705.

Further reactions
* trans,trans-Farnesyl diphosphate => di-trans,poly-cis-Undecaprenyl diphosphate. trans,trans-Farnesyl diphosphate + 8 Isopentenyl diphosphate <=> di-trans,poly-cis-Undecaprenyl diphosphate + 8 Diphosphate (R06447, EC 2.5.1.31). Catalysed by undecaprenyl diphosphate synthase: G9X63_03340.
* trans,trans-Farnesyl diphosphate => all-trans-Octaprenyl diphosphate. trans,trans-Farnesyl diphosphate + 5 Isopentenyl diphosphate <=> all-trans-Octaprenyl diphosphate + 5 Diphosphate (R09248, EC 2.5.1.90). Catalysed by octaprenyl-diphosphate synthase: G9X63_07925.
